AMP biosynthesis via salvage pathway in Pseudaminobacter salicylatoxidans

Class: Purine metabolism. Proteins placed by automatic annotation (unreviewed entries).

Sub-pathway: AMP from ADP
Step 1 of 1: adenylate kinase (EC 2.7.4.3). Genes: adk (C7441_10258, A0A316C977)
  AMP + ATP = 2 ADP [RHEA:12973]

Sub-pathway: AMP from adenine
Step 1 of 1: adenine phosphoribosyltransferase (EC 2.4.2.7). Genes: apt (C7441_12028, A0A316BV56)
  AMP + diphosphate = 5-phospho-alpha-D-ribose 1-diphosphate + adenine [RHEA:16609]
